DNA damage response > homologous recombination repair (HR) > Smc5-Smc6 complex > NSE5-NSE6 subcomplex > component NSE6/SNI1
Triticum turgidum, MapMan bin assignment (PLAZA 5.0)

Identifier: 14.3.6.3.2
Parent bin: DNA damage response > homologous recombination repair (HR) > Smc5-Smc6 complex > NSE5-NSE6 subcomplex

Genes assigned to this bin (2):
- TRITD6Av1G132880
- TRITD7Bv1G133800
